# Naphthalene degradation - Brevibacillus laterosporus
KEGG pathway blr00626
Organism: Brevibacillus laterosporus (Prokaryotes > Bacteria > Bacilli > Brevibacillus)
Derived from the reference map by orthology, which does not show that the pathway is active here.
Class: Metabolism > Xenobiotics biodegradation and metabolism

Reactions:
* 1-Hydroxymethylnaphthalene => 1-Naphthaldehyde. 1-Hydroxymethylnaphthalene + NAD+ <=> 1-Naphthaldehyde + NADH + H+ (R06917, EC 1.1.1.1). Catalysed by acetaldehyde dehydrogenase / alcohol dehydrogenase: adhE_4 (BRLA_c042500).
* (2-Naphthyl)methanol => 2-Naphthaldehyde. (2-Naphthyl)methanol + NAD+ <=> 2-Naphthaldehyde + NADH + H+ (R06927, EC 1.1.1.1). Catalysed by acetaldehyde dehydrogenase / alcohol dehydrogenase: adhE_4.
